GDP-L-fucose biosynthesis via de novo pathway in Pseudooceanicola lipolyticus

Class: Nucleotide-sugar biosynthesis. Proteins placed by automatic annotation (unreviewed entries).

Sub-pathway: GDP-L-fucose from GDP-alpha-D-mannose
Step 2 of 2: GDP-L-fucose synthase (EC 1.1.1.271). Genes: fcl (CVM52_24440, A0A2M8IU21)
  GDP-beta-L-fucose + NADP(+) = GDP-4-dehydro-alpha-D-rhamnose + NADPH + H(+) [RHEA:18885]
